Peptidoglycan recycling in Lentzea tibetensis

Class: Cell wall biogenesis. Proteins placed by automatic annotation (unreviewed entries).

Member: anhydro-N-acetylmuramic acid kinase (EC 2.7.1.170). Genes: anmK (FKR81_16350, A0A563EU28)
  1,6-anhydro-N-acetyl-beta-muramate + ATP + H2O = N-acetyl-D-muramate 6-phosphate + ADP + H(+) [RHEA:24952]
